Pathway: Phenylalanine metabolism - Corynebacterium efficiens
KEGG pathway cef00360
Organism: Corynebacterium efficiens (Prokaryotes > Bacteria > Actinomycetota > Corynebacterium)
Projected from a reference pathway through KEGG orthologs, so not all of it need apply to this organism.
Class: Metabolism > Amino acid metabolism

## Phenylacetate degradation, phenylaxetate => acetyl-CoA/succinyl-CoA (module M00878, partly present)
1. Phenylacetic acid => Phenylacetyl-CoA. ATP + Phenylacetic acid + CoA <=> AMP + Diphosphate + Phenylacetyl-CoA (R02539, EC 6.2.1.30). Catalysed by phenylacetate-CoA ligase: CE0663.
2. Phenylacetyl-CoA => 2-(1,2-Epoxy-1,2-dihydrophenyl)acetyl-CoA. Phenylacetyl-CoA + Oxygen + NADPH + H+ <=> 2-(1,2-Epoxy-1,2-dihydrophenyl)acetyl-CoA + H2O + NADP+ (R09838, EC 1.14.13.149). Catalysed by ring-1,2-phenylacetyl-CoA epoxidase subunit PaaA: CE0667; ring-1,2-phenylacetyl-CoA epoxidase subunit PaaB: CE0668; ring-1,2-phenylacetyl-CoA epoxidase subunit PaaC: CE0669; ring-1,2-phenylacetyl-CoA epoxidase subunit PaaD: CE0670; ring-1,2-phenylacetyl-CoA epoxidase subunit PaaE: CE0671.
3. 2-(1,2-Epoxy-1,2-dihydrophenyl)acetyl-CoA => 2-Oxepin-2(3H)-ylideneacetyl-CoA. Reaction R09837. No gene is listed for this step.
4. 2-Oxepin-2(3H)-ylideneacetyl-CoA => 3-Oxo-5,6-dehydrosuberyl-CoA semialdehyde. 2-Oxepin-2(3H)-ylideneacetyl-CoA + H2O <=> 3-Oxo-5,6-dehydrosuberyl-CoA semialdehyde (R09836, EC 3.3.2.12). Catalysed by oxepin-CoA hydrolase / 3-oxo-5,6-dehydrosuberyl-CoA semialdehyde dehydrogenase: CE0677.
5. 3-Oxo-5,6-dehydrosuberyl-CoA semialdehyde => 3-Oxo-5,6-dehydrosuberyl-CoA. 3-Oxo-5,6-dehydrosuberyl-CoA semialdehyde + NADP+ + H2O <=> 3-Oxo-5,6-dehydrosuberyl-CoA + NADPH + H+ (R09820, EC 1.2.1.91). Catalysed by oxepin-CoA hydrolase / 3-oxo-5,6-dehydrosuberyl-CoA semialdehyde dehydrogenase: CE0677.
6. 3-Oxo-5,6-dehydrosuberyl-CoA => 5-Carboxy-2-pentenoyl-CoA. Reaction R09839. No gene is listed for this step.
7. 5-Carboxy-2-pentenoyl-CoA => (3S)-3-Hydroxyadipyl-CoA. Reaction R06942. No gene is listed for this step.
8. (3S)-3-Hydroxyadipyl-CoA => 3-Oxoadipyl-CoA. (3S)-3-Hydroxyadipyl-CoA + NAD+ <=> 3-Oxoadipyl-CoA + NADH + H+ (R06941, EC 1.1.1.157). Catalysed by 3-hydroxybutyryl-CoA dehydrogenase: CE0323, CE0675, CE2775.
9. 3-Oxoadipyl-CoA => Succinyl-CoA. Reaction R00829. No gene is listed for this step.

## Further reactions
* trans-Cinnamate => cis-3-(3-Carboxyethenyl)-3,5-cyclohexadiene-1,2-diol. trans-Cinnamate + Oxygen + NADH + H+ <=> cis-3-(3-Carboxyethenyl)-3,5-cyclohexadiene-1,2-diol + NAD+ (R06783, EC 1.14.12.19). Catalysed by 3-phenylpropionate/trans-cinnamate dioxygenase ferredoxin reductase component: CE0557.
* Phenylpropanoate => cis-3-(Carboxy-ethyl)-3,5-cyclo-hexadiene-1,2-diol. Phenylpropanoate + Oxygen + NADH + H+ <=> cis-3-(Carboxy-ethyl)-3,5-cyclo-hexadiene-1,2-diol + NAD+ (R06782, EC 1.14.12.19). Catalysed by 3-phenylpropionate/trans-cinnamate dioxygenase ferredoxin reductase component: CE0557.
* Phenylacetyl-CoA => Phenylacetic acid. Phenylacetyl-CoA + H2O <=> Phenylacetic acid + CoA (R09840, EC 3.1.2.-). Catalysed by acyl-CoA thioesterase: CE0666.
* Phenylpyruvate <=> L-Phenylalanine. L-Phenylalanine + 2-Oxoglutarate <=> Phenylpyruvate + L-Glutamate (R00694, EC 2.6.1.9). Catalysed by histidinol-phosphate aminotransferase: CE0193, hisC (CE2002), CE2136.
* D-Phenylalanine => Phenylpyruvate. D-Phenylalanine + H2O + Quinone <=> Phenylpyruvate + Ammonia + Hydroquinone (R01374, EC 1.4.5.1). Catalysed by D-amino-acid dehydrogenase: CE2845.
* Phenylethyl alcohol <=> Phenylacetaldehyde. Phenylethyl alcohol + NAD+ <=> Phenylacetaldehyde + NADH + H+ (R02611, EC 1.1.1.90). Catalysed by aryl-alcohol dehydrogenase: CE0989.
